# Multi-process regulation > phosphatidylinositol and inositol phosphate system > biosynthesis > phosphatidylinositol kinase activities > phosphatidylinositol 3-phosphate 5-kinase (FAB1)

Organism: Gossypium hirsutum
Source: MapMan bin assignment (PLAZA 5.0)

Genes assigned to this bin (21):
Gohir.A06G084200, Gohir.A09G075500, Gohir.D09G075200, Gohir.A07G017600, Gohir.A10G050500, Gohir.D10G052000, Gohir.A05G249150, Gohir.A05G036732, Gohir.D07G017400, Gohir.D01G145700, Gohir.D05G038200, Gohir.D06G081900, Gohir.D02G145000, Gohir.A03G122300, Gohir.D09G114500, Gohir.D06G148900, Gohir.A06G143400, Gohir.A01G152900, Gohir.A05G248900, Gohir.D05G250300, Gohir.A09G117800

Identifier: 27.5.1.4.4
Parent bin: Multi-process regulation > phosphatidylinositol and inositol phosphate system > biosynthesis > phosphatidylinositol kinase activities
